One subsystem of Gut microbiome atlas model msp_0817, a genome-scale metabolic model of unclassified Faecalibacterium (metagenomic species pangenome msp_0817): 7 reactions.
The model file names no subsystems; reactions are grouped by the subsystem or pathway that their identifiers have in BiGG, VMH, KEGG or MetaCyc, so a group may be only a fragment of its pathway.

reaction | equation | compartment | EC | gene rule | PMID
butyraldehyde:NAD+ oxidoreductase (CoA-acetylating) | NAD + CoA + Butanal → NADH + H+ + Butyryl-CoA | cytosol | 1.2.1.10, 1.2.1.57 | - | -
4-Hydroxybutanoate:NAD+ oxidoreductase | NADH + H+ + 4-Oxobutanoate → NAD + 4-Hydroxybutanoate | cytosol | 1.1.1.61 | - | -
acetyl-CoA: 4-hydroxybutanoate CoA transferase | Acetyl-CoA + 4-Hydroxybutanoate ⇌ Acetate + 4-Hydroxybutyryl-CoA | cytosol | 2.8.3.- | - | -
4-hydroxybutyryl-CoA dehydratase | 4-Hydroxybutyryl-CoA ⇌ H2O + 3-Butenoyl-CoA | cytosol | 4.2.1.120 | - | -
Vinylacetyl-CoA delta3-delta2-isomerase | 3-Butenoyl-CoA ⇌ Crotonyl-CoA | cytosol | 5.3.3.3 | - | -
(R,R)-Butane-2,3-diol:NAD+ oxidoreductase | NAD + BDOH ⇌ NADH + H+ + ACTN | cytosol | 1.1.1.4 | - | -
(S,S)-Butane-2,3-diol:NAD+ oxidoreductase | NADH + H+ + ACTN → NAD + (S,S)-2,3-Butanediol | cytosol | 1.1.1.76 | - | -

Subsystem: Butanoate metabolism